Target: Rab31
Organism: Mus musculus (translated from human by orthology)
Evidence: text mining, prediction, high-throughput screens or automatic expansion of pathway diagrams; not curated as such by hand
Identifier: Q921E2
Protein name: Ras-related protein Rab-31

Text-mined or predicted regulation:
1. Esr1 (Estrogen receptor) induces transcription of Rab31 [ExTRI, PAZAR, ReMap, DoRothEA confidence B; PMID 22792175]
2. Transcription factors without a cited paper, each regulates transcription of Rab31: Arid3a, Atf1, Atf7, Bach1, Creb3, E2f5, Esr2, Esrra, Fosl1, Foxk2, Gm28047, Hhex, Ikzf1, Irf2, Jund, Klf13, Mafg, Mbd1, Meis2, Neurod1, Nfe2, Nfe2l2, Nfya, Nr2f2, Pbx2, Pgr, Pknox1, Runx1, Satb1, Smad1, Sox13, Sox6, Spib, Tead4, Terf1, Zfp384, Znf24, Znf318, Znf639 [ReMap, DoRothEA confidence D]; Cebpa, Ctcf, Egr1, Fos, Foxa1, Foxp1, Gata2, Gata3, Hnf4a, Prdm14, Tal1 [PAZAR, DoRothEA confidence D]; Nr2f6, Zeb2 [ARACNe-GTEx, ReMap, DoRothEA confidence C]; Spi1 [ARACNe-GTEx, PAZAR, ReMap, DoRothEA confidence B]; Stat1, Tfap2c [PAZAR, ReMap, DoRothEA confidence B]; Usf2 [HOCOMOCO, JASPAR, ReMap, DoRothEA confidence C]